A KEGG organism pathway
Organism: Desulfomonile tiedjei (Prokaryotes > Bacteria > Thermodesulfobacteriota > Desulfomonile)
Genes are placed on KEGG's reference pathway by orthology. The organism may not use every step.

Reactions:
- Decaprenol phosphate + UDP-N-acetyl-D-glucosamine => GlcNAc-pyrophosphoryldecaprenol. UDP-N-acetyl-D-glucosamine + Decaprenol phosphate <=> UMP + GlcNAc-pyrophosphoryldecaprenol (R12075, EC 2.7.8.35). Catalysed by UDP-GlcNAc:undecaprenyl-phosphate/decaprenyl-phosphate GlcNAc-1-phosphate transferase: Desti_2538.

Other genes on the map:
- Desti_2066: PMT family glycosyltransferase, 4-amino-4-deoxy-L-arabinose transferase [K13687; EC 2.4.2.-]

Name of this pathway: Arabinogalactan biosynthesis - Mycobacterium - Desulfomonile tiedjei
KEGG pathway dti00572
Class: Metabolism > Glycan biosynthesis and metabolism
